Phenylalanine metabolism in Veillonella nakazawae
Subsystem of 2682456.3 (emmamglass/ProbioticsAndWomensHealth), a genome-scale metabolic model of Veillonella nakazawae. It holds 7 reactions and 15 genes.
The model file names no subsystems; reactions are grouped by the subsystem or pathway that their identifiers have in BiGG, VMH, KEGG or MetaCyc, so a group may be only a fragment of its pathway.
The model names genes by KEGG entries, such as hml:HmaOT1_15120. These are probably homologs, not this organism's own genes.

- Hippurate + H2O <=> Benzoate + Glycine in the cytosol. N-Benzoylglycine amidohydrolase (EC 3.5.1.32), encoded by hml:HmaOT1_15120 or emx:FKV68_03245 or ebt:EBL_c29610 or rme:Rmet_0021 or ppw:PputW619_2549 or ngg:RG540_CH38170 or reh:H16_A0073.
- 2-Phenylacetamide + H2O + H+ <=> NH3 + PACT in the cytosol. 2-phenylacetamide amidohydrolase (EC 3.5.1.4), encoded by lagg:B0E33_10030.
- PACT + ATP + CoA => PPi + AMP + 2 H+ + Phenylacetyl-CoA in the cytosol. Phenylacetate-Coa Ligase (EC 6.2.1.30), encoded by dba:Dbac_1405.
- Phenylacetyl-CoA + H2O => 2-phenylacetate + CoA + H+ in the cytosol. R09840 (EC 3.1.2.-), encoded by fro:AALO17_26310.
- Caffeoyl-CoA + S-Adenosyl-L-methionine <=> Feruloyl-CoA + S-Adenosyl-homocysteine + H+ in the cytosol. Caffeoyl-CoA O-methyltransferase (EC 2.1.1.104), encoded by bce:BC4378.
- Phenylpyruvate + L-Glutamate <=> L-Phenylalanine + 2-Oxoglutarate in the cytosol. Phenylalanine Transaminase (EC 2.6.1.1, 2.6.1.5, 2.6.1.57), encoded by mdv:C5Q96_00430 or vdn:NCTC11831_00056 or vdn:NCTC11831_00788.
- D-Phenylalanine + 2-Oxoglutarate <=> Phenylpyruvate + D-Glutamate in the cytosol. D-Phenylalanine:2-oxoglutarate aminotransferase (EC 2.6.1.21), encoded by vdn:NCTC11831_00408.